Hydrogen sulfide biosynthesis in Gossypium laxum

Class: Sulfur metabolism. Proteins placed by automatic annotation (unreviewed entries).

Sub-pathway: sulfite from sulfate
Step 2 of 3: adenylyl-sulfate kinase (EC 2.7.1.25). Genes: Golax_014747 (A0A7J8ZX60), Golax_015472 (A0A7J8ZYA8)
  adenosine 5'-phosphosulfate + ATP = 3'-phosphoadenylyl sulfate + ADP + H(+) [RHEA:24152]
